# Butanoate metabolism - Candidatus Thiothrix singaporensis
KEGG pathway this00650
Organism: Candidatus Thiothrix singaporensis (Prokaryotes > Bacteria > other Gammaproteobacteria > Thiothrix)
The steps and any description are KEGG's general ones. This genome's genes are matched to them by orthology.
Class: Metabolism > Carbohydrate metabolism

## Reactions
  Acetyl-CoA <=> Acetoacetyl-CoA. 2 Acetyl-CoA <=> CoA + Acetoacetyl-CoA (R00238, EC 2.3.1.9). Catalysed by acetyl-CoA C-acetyltransferase: HZT40_02025, HZT40_06535.
  Succinate <=> Fumarate. Quinone + Succinate <=> Hydroquinone + Fumarate (R02164, EC 1.3.5.1). Catalysed by succinate dehydrogenase flavoprotein subunit: HZT40_05670; succinate dehydrogenase iron-sulfur subunit: HZT40_05665; succinate dehydrogenase cytochrome b subunit: sdhC (HZT40_05680).
  Pyruvate => (S)-2-Acetolactate. (S)-2-Acetolactate + CO2 <=> 2 Pyruvate (R00226, EC 2.2.1.6). Catalysed by acetolactate synthase I/II/III large subunit: HZT40_20565, ilvB (HZT40_07990), HZT40_14215; acetolactate synthase I/III small subunit: ilvN (HZT40_07985).
  Pyruvate => Acetyl-CoA. 2 Reduced ferredoxin + Acetyl-CoA + CO2 + 2 H+ <=> 2 Oxidized ferredoxin + Pyruvate + CoA (R01196, EC 1.2.7.1). Catalysed by pyruvate ferredoxin oxidoreductase alpha subunit: HZT40_18150; pyruvate-ferredoxin/flavodoxin oxidoreductase: HZT40_19140.
  Butanal => Butanoyl-CoA. Butanal + CoA + NAD+ <=> Butanoyl-CoA + NADH + H+ (R01172, EC 1.2.1.10, 1.2.1.87). Catalysed by acetaldehyde/propanal dehydrogenase: HZT40_10610.
  (S)-3-Hydroxybutanoyl-CoA <=> Acetoacetyl-CoA. (S)-3-Hydroxybutanoyl-CoA + NAD+ <=> Acetoacetyl-CoA + NADH + H+ (R01975, EC 1.1.1.35). Catalysed by 3-hydroxyacyl-CoA dehydrogenase: HZT40_03475.
  (S)-3-Hydroxybutanoyl-CoA <=> Acetoacetyl-CoA. (S)-3-Hydroxybutanoyl-CoA + NADP+ <=> Acetoacetyl-CoA + NADPH + H+ (R01976, EC 1.1.1.157). Catalysed by 3-hydroxybutyryl-CoA dehydrogenase: HZT40_02625.
  (R)-3-Hydroxybutanoyl-CoA <=> Acetoacetyl-CoA. (R)-3-Hydroxybutanoyl-CoA + NADP+ <=> Acetoacetyl-CoA + NADPH + H+ (R01977, EC 1.1.1.36). Catalysed by acetoacetyl-CoA reductase: phbB (HZT40_02020).
  (R)-3-Hydroxybutanoyl-CoA <=> Poly-beta-hydroxybutyrate. n (R)-3-Hydroxybutanoyl-CoA <=> Poly-beta-hydroxybutyrate + n CoA (R04254, EC 2.3.1.304). Catalysed by poly[(R)-3-hydroxyalkanoate] polymerase subunit PhaC: HZT40_02035; poly[(R)-3-hydroxyalkanoate] polymerase subunit PhaE: phaE (HZT40_02030).
  Maleic acid <=> Fumarate (R01087, EC 5.2.1.1). Catalysed by maleate isomerase: HZT40_07255.

## Compounds on the reference map, across all species
Pyruvate; Acetyl-CoA; L-Glutamate; 2-Oxoglutarate; Succinate; Succinyl-CoA; Fumarate; Methanol; Butanoyl-CoA; Acetoacetate; Acetone; Succinate semialdehyde; Butanoic acid; Acetoacetyl-CoA; 4-Aminobutanoate; (S)-3-Hydroxy-3-methylglutaryl-CoA; (R)-Malate; Diacetyl; (R)-Acetoin; Crotonoyl-CoA; 4-Hydroxybutanoic acid; (R)-3-Hydroxybutanoate; (S)-3-Hydroxybutanoyl-CoA; Maleic acid; Butanal; (S)-Acetoin; Propan-2-ol; Vinylacetyl-CoA; Glutaconyl-1-CoA; Butanoylphosphate; 2-Hydroxyglutarate; (R,R)-Butane-2,3-diol; (S,S)-Butane-2,3-diol; 2-Hydroxyglutaryl-CoA; (R)-3-Hydroxybutanoyl-CoA; (R)-3-((R)-3-Hydroxybutanoyloxy)butanoate; (S)-2-Acetolactate; 1-Butanol; Poly-beta-hydroxybutyrate; 3-Butynoate; 3-Butyn-1-al; 3-Butyn-1-ol; 4-Hydroxybutyryl-CoA; Methyl acetate; meso-2,3-Butanediol; Propane; Butane

## Related pathways
  Glycolysis / Gluconeogenesis; Citrate cycle (TCA cycle); Alanine, aspartate and glutamate metabolism; Arginine and proline metabolism; Pyruvate metabolism; Vitamin B6 metabolism
